# Cellular respiration > oxidative phosphorylation > cytochrome c reductase complex > Rieske iron-sulphur component UCR1

Organism: Capsicum annuum
Source: MapMan bin assignment (PLAZA 5.0)

Genes assigned to this bin (1):
- CAN.G849.6

Identifier: 2.4.3.4
Parent bin: Cellular respiration > oxidative phosphorylation > cytochrome c reductase complex
